Pathway: Sphingolipid metabolism - Thermosipho sp. 1070
KEGG pathway ther00600
Organism: Thermosipho sp. 1070 (Prokaryotes > Bacteria > Thermotogota > Thermosipho)
The steps and any description are KEGG's general ones. This genome's genes are matched to them by orthology.
Class: Metabolism > Lipid metabolism

## Reactions
* Digalactosylceramide => Galactosylceramide. Digalactosylceramide + H2O <=> Galactosylceramide + D-Galactose (R04019, EC 3.2.1.22). Catalysed by alpha-galactosidase: Y592_04745.
* Gangliotriaosylceramide-II3 sulfate => Lactosylceramide sulfate. Gangliotriaosylceramide-II3 sulfate + H2O <=> Lactosylceramide sulfate + N-Acetyl-D-galactosamine (R12963, EC 3.2.1.52). Catalysed by hexosaminidase: Y592_07050.
* Globoside => alpha-D-Galactosyl-(1->4)-beta-D-galactosyl-(1->4)-beta-D-glucosyl-(1<->1)-ceramide. alpha-D-Galactosyl-(1->4)-beta-D-galactosyl-(1->4)-beta-D-glucosyl-(1<->1)-ceramide + N-Acetyl-D-galactosamine <=> Globoside + H2O (R04184, EC 3.2.1.52). Catalysed by hexosaminidase: Y592_07050.
* alpha-D-Galactosyl-(1->4)-beta-D-galactosyl-(1->4)-beta-D-glucosyl-(1<->1)-ceramide => Lactosylceramide. alpha-D-Galactosyl-(1->4)-beta-D-galactosyl-(1->4)-beta-D-glucosyl-(1<->1)-ceramide + H2O <=> D-Galactose + Lactosylceramide (R03618, EC 3.2.1.22). Catalysed by alpha-galactosidase: Y592_04745.
* N-Acetyl-D-galactosaminyl-(N-acetylneuraminyl)-D-galactosyl-D-glucosylceramide => GM3. N-Acetyl-D-galactosaminyl-(N-acetylneuraminyl)-D-galactosyl-D-glucosylceramide + H2O <=> GM3 + N-Acetyl-D-galactosamine (R04586, EC 3.2.1.52). Catalysed by hexosaminidase: Y592_07050.
* GA2 => Lactosylceramide. GA2 + H2O <=> Lactosylceramide + N-Acetyl-D-galactosamine (R03492, EC 3.2.1.52). Catalysed by hexosaminidase: Y592_07050.
